Organism: Kushneria avicenniae. Proteins placed by automatic annotation (unreviewed entries).

Sub-pathway: GMP from guanine
Step 1 of 1: hypoxanthine phosphoribosyltransferase (EC 2.4.2.8); xanthine phosphoribosyltransferase (EC 2.4.2.22). Genes: gpt (SAMN05421848_3269, A0A1I1N710)
  GMP + diphosphate = guanine + 5-phospho-alpha-D-ribose 1-diphosphate [RHEA:25424]
  IMP + diphosphate = hypoxanthine + 5-phospho-alpha-D-ribose 1-diphosphate [RHEA:17973]
  XMP + diphosphate = xanthine + 5-phospho-alpha-D-ribose 1-diphosphate [RHEA:10800]

Pathway: GMP biosynthesis via salvage pathway (purine metabolism) in Kushneria avicenniae.
